Organism: Paraclostridium bifermentans. Proteins placed by automatic annotation (unreviewed entries).

Sub-pathway: ppGpp from GTP
Step 1 of 2: GTP diphosphokinase (EC 2.7.6.5). Genes: D4A35_13415 (A0A5P3XHP4)
  GTP + ATP = guanosine 3'-diphosphate 5'-triphosphate + AMP [RHEA:22088]

Not placed at a step:
Other members. Genes: D4A35_12760 (A0A1X2JHS8), D4A35_16580 (A0A5P3XJ99), D4A35_16530 (A0A5P3XJI0)

Pathway: ppGpp biosynthesis (purine metabolism) in Paraclostridium bifermentans.
